MapMan bin: Photosynthesis > photophosphorylation > chlororespiration > NADH dehydrogenase-like (NDH) complex > lumen subcomplex L > component PnsL2/PQL1
Species: Triticum aestivum
Database: MapMan bin assignment (PLAZA 5.0)
Identifier: 1.1.8.1.4.2
Parent bin: Photosynthesis > photophosphorylation > chlororespiration > NADH dehydrogenase-like (NDH) complex > lumen subcomplex L

Genes assigned to this bin (4):
- LOC123134130 (photosynthetic NDH subunit of lumenal location 2, chloroplastic)
- LOC123095860 (photosynthetic NDH subunit of lumenal location 2, chloroplastic)
- LOC123141478 (photosynthetic NDH subunit of lumenal location 2, chloroplastic)
- LOC123130629 (photosynthetic NDH subunit of lumenal location 2, chloroplastic)
